Organism: Pedobacter endophyticus. Proteins placed by automatic annotation (unreviewed entries).

Sub-pathway: 7,8-diaminononanoate from 8-amino-7-oxononanoate (SAM route)
Step 1 of 1: adenosylmethionine--8-amino-7-oxononanoate transaminase (EC 2.6.1.62). Genes: bioA (IZT61_05895, A0A7S9L1K4)
  (8S)-8-amino-7-oxononanoate + S-adenosyl-L-methionine = S-adenosyl-4-methylsulfanyl-2-oxobutanoate + (7R,8S)-7,8-diammoniononanoate [RHEA:16861]

Sub-pathway: biotin from 7,8-diaminononanoate
Step 1 of 2: dethiobiotin synthase (EC 6.3.3.3). Genes: bioD (IZT61_01440, A0A7S9PZI6)
  (7R,8S)-7,8-diammoniononanoate + CO2 + ATP = (4R,5S)-dethiobiotin + ADP + phosphate + 3 H(+) [RHEA:15805]
  (7R,8S)-8-amino-7-(carboxyamino)nonanoate + ATP = (4R,5S)-dethiobiotin + ADP + phosphate + H(+) [RHEA:63684]
Step 2 of 2: biotin synthase (EC 2.8.1.6). Genes: bioB (IZT61_03055, A0A7S9L0P9)
  (4R,5S)-dethiobiotin + (sulfur carrier)-SH + 2 reduced [2Fe-2S]-[ferredoxin] + 2 S-adenosyl-L-methionine = (sulfur carrier)-H + biotin + 2 5'-deoxyadenosine + 2 L-methionine + 2 oxidized [2Fe-2S]-[ferredoxin] [RHEA:22060]

Pathway: biotin biosynthesis (cofactor biosynthesis) in Pedobacter endophyticus.
